Pathway: Taurine and hypotaurine metabolism - Dyadobacter fermentans
KEGG pathway dfe00430
Organism: Dyadobacter fermentans (Prokaryotes > Bacteria > Bacteroidota > Dyadobacter)
Derived from the reference map by orthology, which does not show that the pathway is active here.
Class: Metabolism > Metabolism of other amino acids

## Reactions
- Taurine => 5-L-Glutamyl-taurine. (5-L-Glutamyl)-peptide + Taurine <=> Peptide + 5-L-Glutamyl-taurine (R01687, EC 2.3.2.2). Catalysed by gamma-glutamyltranspeptidase / glutathione hydrolase: Dfer_3938, Dfer_5278.
- L-Alanine <=> Pyruvate. L-Alanine + NAD+ + H2O <=> Pyruvate + Ammonia + NADH + H+ (R00396, EC 1.4.1.1). Catalysed by alanine dehydrogenase: Dfer_0203, Dfer_4962.
